One subsystem of KBase model GCF_000021805.1, a genome-scale metabolic model of Rippkaea orientalis PCC 8801: 45 reactions and 43 genes.
The model file names no subsystems; reactions are grouped by the subsystem or pathway that their identifiers have in BiGG, VMH, KEGG or MetaCyc, so a group may be only a fragment of its pathway.

1. Uroporphyrinogen I carboxy-lyase, EC 4.1.1.37
   4 H+ + UroporphyrinogenI <-> 4 CO2 + CoproporphyrinogenI  (cytosol)
   Genes: PCC8801_RS14655

2. S-Adenosyl-L-methionine:precorrin-4 C20-methyltransferase, EC 2.1.1.130
   S-Adenosyl-L-methionine + Precorrin 2 <-> S-Adenosyl-homocysteine + H+ + Precorrin 3A  (cytosol)
   Genes: PCC8801_RS15150

3. cobalt-precorrin-4 methyltransferase, EC 2.1.1.133
   S-Adenosyl-L-methionine + Cobalt-precorrin 4 <-> S-Adenosyl-homocysteine + H+ + Cobalt-precorrin 5  (cytosol)
   Genes: PCC8801_RS20710

4. S-adenosyl-L-methionine:precorrin-4 C11 methyltransferase, EC 2.1.1.133
   S-Adenosyl-L-methionine + Precorrin 4 <-> S-Adenosyl-homocysteine + H+ + Precorrin 5  (cytosol)
   Genes: PCC8801_RS20710

5. S-Adenosyl-L-methionine:precorrin-3B C17-methyltransferase, EC 2.1.1.131
   S-Adenosyl-L-methionine + Precorrin 3B <-> S-Adenosyl-homocysteine + 2 H+ + Precorrin 4  (cytosol)
   Genes: PCC8801_RS17660

6. precorrin-3B C17-methyltransferase, EC 2.1.1.131
   S-Adenosyl-L-methionine + Cobalt-precorrin 3 <-> S-Adenosyl-homocysteine + Cobalt-precorrin 4  (cytosol)
   Genes: PCC8801_RS17660

7. S-adenosyl-L-methionine:magnesium-protoporphyrin-IX O-methyltransferase, EC 2.1.1.11
   S-Adenosyl-L-methionine + Mg-protoporphyrin IX <-> S-Adenosyl-homocysteine + Mg-Protoporphyrin IX 13-monomethyl ester  (cytosol)
   Genes: PCC8801_RS21325

8. magnesium-protoporphyrin-IX 13-monomethyl ester,NADPH:oxygen oxidoreductase (hydroxylating), EC 1.14.13.81
   NADPH + O2 + H+ + Mg-Protoporphyrin IX 13-monomethyl ester <-> H2O + NADP + 13(1)-Hydroxy-Mg-protoporphyrin IX 13-monomethyl ester  (cytosol)
   Genes: PCC8801_RS11015 and PCC8801_RS18065

9. magnesium-protoporphyrin-IX 13-monomethyl ester,NADPH:oxygen oxidoreductase (hydroxylating), EC 1.14.13.81
   NADPH + O2 + H+ + 13(1)-Hydroxy-Mg-protoporphyrin IX 13-monomethyl ester <-> 2 H2O + NADP + 13(1)-Oxo-Mg-protoporphyrin IX 13-monomethyl ester  (cytosol)
   Genes: PCC8801_RS11015 and PCC8801_RS18065

10. magnesium-protoporphyrin-IX 13-monomethyl ester,NADPH:oxygen oxidoreductase (hydroxylating), EC 1.14.13.81
   NADPH + O2 + 13(1)-Oxo-Mg-protoporphyrin IX 13-monomethyl ester <-> 2 H2O + NADP + Divinylprotochlorophyllide  (cytosol)
   Genes: PCC8801_RS11015 and PCC8801_RS18065

11. chlorophyllide-a:NADP+ 7,8-oxidoreductase, EC 1.3.1.33
   NADP + Divinyl chlorophyllide a <-> NADPH + H+ + Divinylprotochlorophyllide  (cytosol)
   Genes: PCC8801_RS18150

12. ATP:cob(I)yrinic acid-a,c-diamide Cobeta-adenosyltransferase, EC 2.5.1.17
   ATP + H+ + Cob(I)yrinate diamide <-> Triphosphate + Adenosyl cobyrinate diamide  (cytosol)
   Genes: PCC8801_RS12395

13. ATP:cobinamide Cobeta-adenosyltransferase, EC 2.5.1.17
   ATP + H+ + Cobinamide <-> Triphosphate + Adenosyl cobinamide  (cytosol)
   Genes: PCC8801_RS12395

14. Adenosyl cobinamide kinase, EC 2.7.1.156
   ATP + Adenosyl cobinamide <-> ADP + H+ + Adenosyl cobinamide phosphate  (cytosol)
   Genes: PCC8801_RS07520

15. adenosylcobyric acid:(R)-1-aminopropan-2-yl phosphate ligase, EC 6.3.1.10
   ATP + (R)-1-Aminopropan-2-yl phosphate + Adenosylcobyric acid <-> ADP + Phosphate + H+ + Adenosyl cobinamide phosphate  (cytosol)
   Genes: PCC8801_RS18575

16. Adenosyl cobinamide phosphate guanyltransferase, EC 2.7.7.62
   GTP + Adenosyl cobinamide phosphate <-> PPi + H+ + Adenosylcobinamide-GDP  (cytosol)
   Genes: PCC8801_RS07520

17. Adenosylcobalamin 5'-phosphate synthase, EC 2.7.8.26
   alpha-Ribazole + Adenosylcobinamide-GDP <-> H+ + GMP + Calomide  (cytosol)
   Genes: PCC8801_RS05710

18. rxn04413, EC 2.7.1.156
   GTP + Adenosyl cobinamide <-> GDP + H+ + Adenosyl cobinamide phosphate  (cytosol)
   Genes: PCC8801_RS07520

19. adenosylcobyric acid:(R)-1-aminopropan-2-ol ligase (ADP-forming), EC 6.3.1.10
   ATP + 1-Aminopropan-2-ol + Adenosylcobyric acid <-> ADP + Phosphate + H+ + Adenosyl cobinamide  (cytosol)
   Genes: PCC8801_RS18575

20. adenosylcobyric acid synthase (glutamine-hydrolysing), EC 6.3.5.10
   4 H2O + 4 ATP + 4 L-Glutamine + Adenosyl cobyrinate diamide <-> 4 ADP + 4 Phosphate + 4 L-Glutamate + 4 H+ + Adenosylcobyric acid  (cytosol)
   Genes: PCC8801_RS07920

21. L-Glutamate:tRNA(Glu) ligase (AMP-forming), EC 6.1.1.17, 6.1.1.24
   ATP + L-Glutamate + tRNA-Glu -> PPi + AMP + H+ + L-Glutamyl-tRNA-Glu  (cytosol)
   Genes: PCC8801_RS11255

22. L-glutamate-semialdehyde: NADP+ oxidoreductase(L-glutamyl-tRNA(Glu)-forming), EC 1.2.1.70
   NADPH + H+ + L-Glutamyl-tRNA-Glu <-> NADP + L-Glutamate1-semialdehyde + tRNA-Glu  (cytosol)
   Genes: PCC8801_RS17745

23. (S)-4-Amino-5-oxopentanoate 4,5-aminomutase, EC 5.4.3.8
   5-Aminolevulinate <-> L-Glutamate1-semialdehyde  (cytosol)
   Genes: PCC8801_RS11495

24. 5-aminolevulinate hydro-lyase (adding 5-aminolevulinate and cyclizing; porphobilinogen-forming), EC 4.2.1.24
   2 5-Aminolevulinate -> 2 H2O + H+ + Porphobilinogen  (cytosol)
   Genes: PCC8801_RS07580 and PCC8801_RS03815

25. porphobilinogen:(4-[2-carboxyethyl]-3-[carboxymethyl]pyrrol-2-yl)methyltransferase (hydrolysing), EC 2.5.1.61, 4.3.1.8
   H2O + 4 Porphobilinogen -> 4 NH3 + Hydroxymethylbilane  (cytosol)
   Genes: PCC8801_RS09785

26. Hydroxymethylbilane hydro-lyase(cyclizing), EC 4.2.1.75
   Hydroxymethylbilane <-> H2O + UroporphyrinogenIII  (cytosol)
   Genes: PCC8801_RS05040

27. Uroporphyrinogen-III carboxy-lyase, EC 4.1.1.37
   4 H+ + UroporphyrinogenIII <-> 4 CO2 + CoproporphyrinogenIII  (cytosol)
   Genes: PCC8801_RS14655

28. coproporphyrinogen-III:S-adenosyl-L-methionine oxidoreductase(decarboxylating), EC 1.3.98.3, 1.3.99.22
   2 S-Adenosyl-L-methionine + CoproporphyrinogenIII <-> 2 CO2 + 2 L-Methionine + ProtoporphyrinogenIX + 2 5'-Deoxyadenosine  (cytosol)
   Genes: PCC8801_RS00510

29. Coproporphyrinogen:oxygen oxidoreductase(decarboxylating), EC 1.3.3.3
   O2 + 2 H+ + CoproporphyrinogenIII <-> 2 H2O + 2 CO2 + ProtoporphyrinogenIX  (cytosol)
   Genes: PCC8801_RS12725 or PCC8801_RS05605

30. Protoporphyrinogen-IX:oxygen oxidoreductase, EC 1.3.3.4
   3 O2 + 2 ProtoporphyrinogenIX -> 6 H2O + 2 Protoporphyrin  (cytosol)

31. Magnesium-protoporphyrin IX chelatase, EC 6.6.1.1
   H2O + ATP + Mg + Protoporphyrin <-> ADP + Phosphate + 3 H+ + Mg-protoporphyrin IX  (cytosol)
   Genes: PCC8801_RS02255 or (PCC8801_RS19950 and PCC8801_RS21085) or PCC8801_RS17070

32. protoheme ferro-lyase (protoporphyrin-forming), EC 4.99.1.1
   Protoporphyrin + Fe2+ <-> Heme + 2 H+  (cytosol)
   Genes: PCC8801_RS01580 and PCC8801_RS08425

33. protoheme IX farnesyltransferase, EC 2.5.1.-
   H2O + Heme + Farnesyldiphosphate <-> PPi + H+ + hemeO  (cytosol)
   Genes: PCC8801_RS01255

34. L-threonine-O-3-phosphate carboxy-lyase, EC 4.1.1.81
   H+ + L-Threonine phosphate -> CO2 + (R)-1-Aminopropan-2-yl phosphate  (cytosol)
   Genes: PCC8801_RS14330

35. precorrin-8X methylmutase, EC 5.4.1.2, 5.4.99.60
   2 H+ + Cobalt-precorrin 8 <-> Cobyrinate  (cytosol)
   Genes: PCC8801_RS07185

36. Fe(II):oxygen oxidoreductase, EC 1.16.3.1
   O2 + 4 H+ + 4 Fe2+ <-> 2 H2O + 4 fe3  (cytosol)
   Genes: PCC8801_RS11970 and PCC8801_RS19870

37. Nicotinate-nucleotide:dimethylbenzimidazole phospho-D-ribosyltransferase, EC 2.4.2.21
   Nicotinate ribonucleotide + Dimethylbenzimidazole <-> H+ + Niacin + alpha-Ribazole 5'-phosphate  (cytosol)
   Genes: PCC8801_RS16195

38. alpha-ribazole 5-phosphate phosphatase, EC 3.1.3.73
   H2O + alpha-Ribazole 5'-phosphate -> Phosphate + alpha-Ribazole  (cytosol)
   Genes: PCC8801_RS13595 and PCC8801_RS13600

39. Precorrin 8X 11,12-methylmutase, EC 5.4.1.2, 5.4.99.61
   3 H+ + Precorrin 8 <-> Hydrogenobyrinate  (cytosol)
   Genes: PCC8801_RS07185

40. S-Adenosyl-L-methionine:uroporphyrin-III C-methyltransferase, EC 1.3.1.76
   NAD + Precorrin 2 -> NADH + 2 H+ + Sirohydrochlorin  (cytosol)

41. sirohydrochlorin cobalt-lyase, EC 4.99.1.3
   Co2+ + Sirohydrochlorin <-> 2 H+ + Cobalt-precorrin 2  (cytosol)
   Genes: PCC8801_RS18735 and PCC8801_RS11135

42. S-Adenosyl-L-methionine:uroporphyrin-III C-methyltransferase, EC 4.99.1.4
   Sirohydrochlorin + Fe2+ -> 2 H+ + Siroheme  (cytosol)

43. ATP-dependent ferredoxin:protochlorophyllide-a 7,8-oxidoreductase, EC 1.18.-.-, 1.3.7.7
   H2O + ATP + H+ + Protochlorophyllide <-> ADP + Phosphate + Chlorophyllide  (cytosol)
   Genes: PCC8801_RS03880 or PCC8801_RS14110 or PCC8801_RS03890

44. chlorophyllide-a:phytyl-diphosphate phytyltransferase, EC 2.5.1.62
   H+ + Chlorophyllide + Phytyl diphosphate <-> PPi + Chlorophyll a  (cytosol)
   Genes: PCC8801_RS09105

45. Chlorophyllide-a:NADP+ 7,8-oxidoreductase, EC 1.3.1.33
   NADP + Chlorophyllide <-> NADPH + H+ + Protochlorophyllide  (cytosol)
   Genes: PCC8801_RS18150

Genes: PCC8801_RS02255, PCC8801_RS19950, PCC8801_RS21085, PCC8801_RS17070, PCC8801_RS14655, PCC8801_RS03880, PCC8801_RS14110, PCC8801_RS03890, PCC8801_RS20710, PCC8801_RS18575, PCC8801_RS15150, PCC8801_RS09785, PCC8801_RS05040, PCC8801_RS12395, PCC8801_RS09105, PCC8801_RS11255, PCC8801_RS07580, PCC8801_RS03815, PCC8801_RS14330, PCC8801_RS07520, PCC8801_RS11495, PCC8801_RS07920, PCC8801_RS18150, PCC8801_RS07185, PCC8801_RS11015, PCC8801_RS18065, PCC8801_RS00510, PCC8801_RS01255, PCC8801_RS18735, PCC8801_RS11135, PCC8801_RS13595, PCC8801_RS13600, PCC8801_RS12725, PCC8801_RS05605, PCC8801_RS05710, PCC8801_RS17660, PCC8801_RS11970, PCC8801_RS19870, PCC8801_RS16195, PCC8801_RS17745, PCC8801_RS01580, PCC8801_RS08425, PCC8801_RS21325

Subsystem: Porphyrin and chlorophyll metabolism